Protein modification > phosphorylation > protein kinase (BUD32)
Quercus lobata, MapMan bin assignment (PLAZA 5.0)

Identifier: 18.4.9
Parent bin: Protein modification > phosphorylation

Genes assigned to this bin (3):
- LOC115978564 (EKC/KEOPS complex subunit TP53RK-like)
- QL01p011010
- QL12p020786
